MapMan bin: Multi-process regulation > phosphatidylinositol and inositol phosphate system > biosynthesis > phosphatidylinositol kinase activities > phosphatidylinositol 4-kinase activities
Species: Oryza alta
Database: MapMan bin assignment (PLAZA 5.0)
Identifier: 27.5.1.4.2
Parent bin: Multi-process regulation > phosphatidylinositol and inositol phosphate system > biosynthesis > phosphatidylinositol kinase activities
Child terms with annotated genes: Multi-process regulation > phosphatidylinositol and inositol phosphate system > biosynthesis > phosphatidylinositol kinase activities > phosphatidylinositol 4-kinase activities > phosphatidylinositol 4-kinase (PI4K-alpha) (2); Multi-process regulation > phosphatidylinositol and inositol phosphate system > biosynthesis > phosphatidylinositol kinase activities > phosphatidylinositol 4-kinase activities > phosphatidylinositol 4-kinase (PI4K-beta) (2); Multi-process regulation > phosphatidylinositol and inositol phosphate system > biosynthesis > phosphatidylinositol kinase activities > phosphatidylinositol 4-kinase activities > phosphatidylinositol 4-kinase (PI4K-gamma) (18)

Multi-process regulation > phosphatidylinositol and inositol phosphate system > biosynthesis > phosphatidylinositol kinase activities > phosphatidylinositol 4-kinase activities > phosphatidylinositol 4-kinase (PI4K-alpha) (2):
- GWHGAZTO076231
- GWHGAZTO026294

Multi-process regulation > phosphatidylinositol and inositol phosphate system > biosynthesis > phosphatidylinositol kinase activities > phosphatidylinositol 4-kinase activities > phosphatidylinositol 4-kinase (PI4K-beta) (2):
- GWHGAZTO063194
- GWHGAZTO010911

Multi-process regulation > phosphatidylinositol and inositol phosphate system > biosynthesis > phosphatidylinositol kinase activities > phosphatidylinositol 4-kinase activities > phosphatidylinositol 4-kinase (PI4K-gamma) (18):
- GWHGAZTO098335
- GWHGAZTO046001
- GWHGAZTO032014
- GWHGAZTO038875
- GWHGAZTO085369
- GWHGAZTO069419
- GWHGAZTO054384
- GWHGAZTO049081
- GWHGAZTO017786
- GWHGAZTO087563
- GWHGAZTO038045
- GWHGAZTO040169
- GWHGAZTO086847
- GWHGAZTO051917
- GWHGAZTO054074
- GWHGAZTO095728
- GWHGAZTO040445
- GWHGAZTO036466
